Folate biosynthesis in Paenibacillus timonensis
Subsystem of 225915.5 (emmamglass/ProbioticsAndWomensHealth), a genome-scale metabolic model of Paenibacillus timonensis. It holds 16 reactions and 25 genes.
The model file names no subsystems; reactions are grouped by the subsystem or pathway that their identifiers have in BiGG, VMH, KEGG or MetaCyc, so a group may be only a fragment of its pathway.
Identifiers like fhw:RN87_10640 are KEGG genes, often of other species, which seem to stand in for this genome's matching genes.

1. Gtp 8,9-Hydrolase (rxn00302_c), EC 3.5.4.16
   H2O + GTP -> Formamidopyrimidine nucleoside triphosphate + H+  (cytosol)
   Genes: fhw:RN87_10640 or pyg:AWM70_22025

2. Formamidopyrimidine Nucleoside Triphosphate Amidohydrolase (rxn03419_c), EC 3.5.4.16
   H2O + Formamidopyrimidine nucleoside triphosphate <-> Formate + 2,5-Diaminopyrimidine nucleoside triphosphate + H+  (cytosol)
   Genes: fhw:RN87_10640 or pyg:AWM70_22025

3. 2,5-Diaminopyrimidine Nucleoside Triphosphate Mutase (rxn03421_c), EC 3.5.4.16
   2,5-Diaminopyrimidine nucleoside triphosphate <-> 2,5-Diamino-6-(5'-triphosphoryl-3',4'-trihydroxy-2'-oxopentyl)- amino-4-oxopyrimidine  (cytosol)
   Genes: fhw:RN87_10640 or pyg:AWM70_22025

4. 2-Amino-4-Hydroxy-6-(Erythro-1,2,3-Trihydroxypropyl) Dihydropteridine Triphosphate Hydrolase (rxn03174_c), EC 3.5.4.16
   2,5-Diamino-6-(5'-triphosphoryl-3',4'-trihydroxy-2'-oxopentyl)- amino-4-oxopyrimidine -> 7,8-Dihydroneopterin 3'-triphosphate + H2O  (cytosol)
   Genes: fhw:RN87_10640 or pyg:AWM70_22025

5. 2-Amino-4-Hydroxy-6-(Erythro-1,2,3-Trihydroxypropyl) Dihydropteridine Triphosphate Lyase (rxn02986_c), EC 4.2.3.12
   7,8-Dihydroneopterin 3'-triphosphate <-> Triphosphate + 6-Pyruvoyltetrahydropterin  (cytosol)
   Genes: plen:EIM92_20545

6. 7,8-Dihydroneopterin 3'-Triphosphate Acetaldehyde-Lyase (6-Carboxy-5,6,7,8-Tetrahydropterin And Triphosphate-Forming) (rxn16806_c), EC 4.1.2.50
   H2O + 7,8-Dihydroneopterin 3'-triphosphate <-> 2-amino-4-oxo-3,4,5,6,7,8-hexahydropteridine-6-carboxylate + H+ + Acetaldehyde + Triphosphate  (cytosol)
   Genes: plen:EIM92_20545

7. 2-Amino-4-Hydroxy-6-(Erythro-1,2,3-Trihydroxypropyl) Dihydropteridine Triphosphate Phosphohydrolase (Alkaline Optimum) (rxn03167_c), EC 3.1.3.1
   3 H2O + 7,8-Dihydroneopterin 3'-triphosphate -> 3 Phosphate + 2 H+ + Dihydroneopterin  (cytosol)
   Genes: llm:llmg_1854 or bac:BamMC406_4384 or paej:H70737_20225

8. Dihydroneopterin Aldolase (rxn30368_c), EC 4.1.2.25
   Dihydroneopterin <-> Glycolaldehyde + 6-hydroxymethyl dihydropterin  (cytosol)
   Genes: pyg:AWM70_18725

9. 2-amino-4-hydroxy-6-hydroxymethyldihydropteridine diphosphokinase (rxn30396_c), EC 2.7.6.3
   ATP + 6-hydroxymethyl dihydropterin <-> 2-Amino-4-hydroxy-6-hydroxymethyl-7-8-dihydropteridinediphosphate + AMP + 2 H+  (cytosol)
   Genes: nmr:Nmar_1571 or plen:EIM92_04310

10. (2-amino-4-hydroxy-7,8-dihydropteridin-6-yl)methyl-diphosphate:4-aminobenzoate 2-amino-4-hydroxydihydropteridine-6-methenyltransferase (rxn30380_c), EC 2.5.1.15
   ABEE + 2-Amino-4-hydroxy-6-hydroxymethyl-7-8-dihydropteridinediphosphate -> PPi + Dihydropteroate  (cytosol)
   Genes: plut:EI981_00355

11. 7,8-dihydrofolate synthetase (rxn19488_c), EC 6.3.2.12, 6.3.2.17
   Dihydropteroate + ATP + L-Glutamate -> Dihydrofolate + ADP + Phosphate + H+  (cytosol)
   Genes: pyg:AWM70_13625

12. 2-Amino-4-hydroxy-6-hydroxymethyl-7,8-dihydropteridine:4- (rxn30369_c), EC 2.5.1.15
   ABEE + 6-hydroxymethyl dihydropterin <-> H2O + Dihydropteroate  (cytosol)
   Genes: plut:EI981_00355

13. Aminodeoxychorismate Synthase (rxn20499_c), EC 2.6.1.85
   L-Glutamine + Chorismate <-> ADC + L-Glutamate  (cytosol)
   Genes: plut:EI981_00340 or roa:Pd630_LPD03332 or hco:LOKO_02855 or plut:EI981_00345

14. Aminodeoxychorismate Lyase (rxn19071_c), EC 4.1.3.38
   ADC -> Pyruvate + H+ + ABEE  (cytosol)
   Genes: plen:EIM92_04325

15. Molybdenum Cofactor Biosynthesis Protein 1 (rxn24829_c), EC 4.1.99.18
   H2O + GTP -> 8-amino-2,12,12-trihydroxy-4,4a,5a,6,9,10,11,11a,12,12a-decahydro-[1,3,2]dioxaphosphinino[4',5':5,6]pyrano[3,2-g]pteridine 2-oxide + PPi + H+  (cytosol)
   Genes: bbe:BBR47_16060 or pdh:B9T62_29680 or metf:CFE53_02115 or hml:HmaOT1_11260 or byl:A4V09_13190 or vpr:Vpar_1285 or mbry:B1812_02020 or pali:A3K91_0755

16. 7-carboxy-7-carbaguanine:ammonia ligase (ADP-forming) (rxn16824_c), EC 6.3.4.20
   2-amino-4-oxo-4,7-dihydro-3H-pyrrolo[2,3-d]pyrimidine-5-carboxylate + ATP + NH3 -> 7-Cyano-7-deazaguanine + H2O + ADP + Phosphate + H+  (cytosol)
   Genes: bmyc:DJ92_3982

Genes: fhw:RN87_10640, pyg:AWM70_22025, plen:EIM92_20545, pyg:AWM70_18725, nmr:Nmar_1571, plen:EIM92_04310, plut:EI981_00340, roa:Pd630_LPD03332, hco:LOKO_02855, plut:EI981_00345, pyg:AWM70_13625, llm:llmg_1854, bac:BamMC406_4384, paej:H70737_20225, plut:EI981_00355, bbe:BBR47_16060, pdh:B9T62_29680, metf:CFE53_02115, hml:HmaOT1_11260, byl:A4V09_13190, vpr:Vpar_1285, mbry:B1812_02020, pali:A3K91_0755, bmyc:DJ92_3982, plen:EIM92_04325